L-threonine degradation via oxydo-reductase pathway in Ferrimonas balearica DSM 9799

Class: Amino-acid degradation. Proteins placed by automatic annotation (unreviewed entries).

Sub-pathway: glycine from L-threonine
Step 1 of 2: L-threonine 3-dehydrogenase (EC 1.1.1.103). Genes: tdh (Fbal_0153, E1SW67)
  L-threonine + NAD(+) = (2S)-2-amino-3-oxobutanoate + NADH + H(+) [RHEA:13161]
Step 2 of 2: glycine C-acetyltransferase (EC 2.3.1.29). Genes: kbl (Fbal_0152, E1SW66)
  glycine + acetyl-CoA = (2S)-2-amino-3-oxobutanoate + CoA [RHEA:20736]
